Tetrahydrofolate interconversion in Xenorhabdus koppenhoeferi

Class: One-carbon metabolism. Proteins placed by automatic annotation (unreviewed entries).

Member: glycine hydroxymethyltransferase (EC 2.1.2.1). Genes: glyA (SAMN05421784_10129, A0A1I7ESJ6)
  (6R)-5,10-methylene-5,6,7,8-tetrahydrofolate + glycine + H2O = (6S)-5,6,7,8-tetrahydrofolate + L-serine [RHEA:15481]
Member: methylenetetrahydrofolate reductase (NADH) (EC 1.5.1.54); methylenetetrahydrofolate reductase [NAD(P)H] (EC 1.5.1.20). Genes: SAMN05421784_13627 (A0A1I7JP79)
  (6S)-5-methyl-5,6,7,8-tetrahydrofolate + NAD(+) = (6R)-5,10-methylene-5,6,7,8-tetrahydrofolate + NADH + H(+) [RHEA:19821]
Member: methenyltetrahydrofolate cyclohydrolase (EC 3.5.4.9); methylenetetrahydrofolate dehydrogenase (NADP(+)) (EC 1.5.1.5). Genes: folD (SAMN05421784_1732, A0A1I7KLD0)
  (6R)-5,10-methenyltetrahydrofolate + H2O = (6R)-10-formyltetrahydrofolate + H(+) [RHEA:23700]
  (6R)-5,10-methylene-5,6,7,8-tetrahydrofolate + NADP(+) = (6R)-5,10-methenyltetrahydrofolate + NADPH [RHEA:22812]
